# Cell cycle organisation > mitosis and meiosis > sister chromatid separation > spindle assembly checkpoint machinery > mitotic checkpoint kinase (BUB1)

Organism: Cucumis sativus L.
Source: MapMan bin assignment (PLAZA 5.0)

Genes assigned to this bin (1):
- CsaV3_7G005870

Identifier: 13.3.4.5.1
Parent bin: Cell cycle organisation > mitosis and meiosis > sister chromatid separation > spindle assembly checkpoint machinery
